# Sesquiterpenoid and triterpenoid biosynthesis - Paraburkholderia hospita
KEGG pathway phs00909
Organism: Paraburkholderia hospita (Prokaryotes > Bacteria > Betaproteobacteria > Paraburkholderia)
Projected from a reference pathway through KEGG orthologs, so not all of it need apply to this organism.
Class: Metabolism > Metabolism of terpenoids and polyketides

Reactions
  trans,trans-Farnesyl diphosphate => Presqualene diphosphate. 2 trans,trans-Farnesyl diphosphate <=> Diphosphate + Presqualene diphosphate (R00702, EC 2.5.1.21). Catalysed by farnesyl-diphosphate farnesyltransferase: C2L64_25725.
  Presqualene diphosphate => Squalene. Presqualene diphosphate + NADPH + H+ <=> Diphosphate + Squalene + NADP+ (R02872, EC 2.5.1.21). Catalysed by farnesyl-diphosphate farnesyltransferase: C2L64_25725.
  Squalene <=> Diploptene (R07322, EC 5.4.99.17). Catalysed by squalene-hopene/tetraprenyl-beta-curcumene cyclase: shc (C2L64_18375).
  Squalene => Diplopterol. Squalene + H2O <=> Diplopterol (R07323, EC 4.2.1.129). Catalysed by squalene-hopene/tetraprenyl-beta-curcumene cyclase: shc.
